One subsystem of AGORA2 Peptoniphilus senegalensis JC140, a genome-scale metabolic model of Peptoniphilus senegalensis JC140, version 2.01: 7 reactions and 5 genes.
Reactions are grouped by the subsystem they have in other AGORA2 strains.

reaction | equation | compartment | EC | gene rule | PMID
acyl-carrier protein synthase | apoprotein + CoA -> acyl carrier protein + H+ + adenosine 3,5-bismonophosphate(4-) | cytoplasm | 2.7.8.7 | - | -
Pantothenate Kinase | ATP + (R)-Pantothenate -> D-4-Phosphopantothenate + ADP + H+ | cytoplasm | 2.7.1.33 | PTSHG_RS05105 or PTSHG_RS03815 | -
Phosphopantothenate-Cysteine Ligase | D-4-Phosphopantothenate + ATP + L-cysteine -> N-((R)-4-Phosphopantothenoyl)-L-cysteine + AMP + H+ + Diphosphate | cytoplasm | 6.3.2.-, 6.3.2.5 | PTSHG_RS02650 | -
Phosphopantothenoylcysteine Decarboxylase | N-((R)-4-Phosphopantothenoyl)-L-cysteine + H+ -> CO2 + Pantetheine 4-phosphate | cytoplasm | 4.1.1.36 | PTSHG_RS02650 and PTSHG_RS02650 | -
Phosphopantetheine Adenylyltransferase (Ec 2.7.7.3) | ATP + H+ + Pantetheine 4-phosphate -> Dephospho-CoA + Diphosphate | cytoplasm | - | PTSHG_RS00410 | -
Dephospho Coenzyme A Kinase | ATP + Dephospho-CoA -> ADP + CoA + H+ | cytoplasm | 2.7.1.24 | PTSHG_RS04275 | -
(R)-4-Phosphopantothenate:L-Cysteine Ligase Ec:6.3.2.5 | D-4-Phosphopantothenate + CTP + L-cysteine -> N-((R)-4-Phosphopantothenoyl)-L-cysteine + CMP + H+ + Diphosphate | cytoplasm | 6.3.2.5 | PTSHG_RS02650 | -

Genes: PTSHG_RS04275, PTSHG_RS05105, PTSHG_RS03815, PTSHG_RS02650, PTSHG_RS00410

Subsystem: CoA synthesis